Isopentenyl diphosphate biosynthesis via DXP pathway in Rhodopseudomonas pseudopalustris

Class: Isoprenoid biosynthesis. Proteins placed by automatic annotation (unreviewed entries).

Sub-pathway: isopentenyl diphosphate from 1-deoxy-D-xylulose 5-phosphate
Step 1 of 6: 1-deoxy-D-xylulose-5-phosphate reductoisomerase (EC 1.1.1.267). Genes: dxr (SAMN05444123_105304, A0A1H8TAE2)
  2-C-methyl-D-erythritol 4-phosphate + NADP(+) = 1-deoxy-D-xylulose 5-phosphate + NADPH + H(+) [RHEA:13717]
Step 3 of 6: 4-(cytidine 5'-diphospho)-2-C-methyl-D-erythritol kinase (EC 2.7.1.148). Genes: ispE (SAMN05444123_102221, A0A1H8NQ62)
  4-CDP-2-C-methyl-D-erythritol + ATP = 4-CDP-2-C-methyl-D-erythritol 2-phosphate + ADP + H(+) [RHEA:18437]
Step 4 of 6: 2-C-methyl-D-erythritol 2,4-cyclodiphosphate synthase (EC 4.6.1.12); 2-C-methyl-D-erythritol 4-phosphate cytidylyltransferase (EC 2.7.7.60). Genes: ispDF (SAMN05444123_10538, A0A1H8SSV2)
  4-CDP-2-C-methyl-D-erythritol 2-phosphate = 2-C-methyl-D-erythritol 2,4-cyclic diphosphate + CMP [RHEA:23864]
  2-C-methyl-D-erythritol 4-phosphate + CTP + H(+) = 4-CDP-2-C-methyl-D-erythritol + diphosphate [RHEA:13429]
Step 5 of 6: (E)-4-hydroxy-3-methylbut-2-enyl-diphosphate synthase (flavodoxin) (EC 1.17.7.3). Genes: ispG (SAMN05444123_101680, A0A1H8MTP4)
  (2E)-4-hydroxy-3-methylbut-2-enyl diphosphate + oxidized [flavodoxin] + H2O + 2 H(+) = 2-C-methyl-D-erythritol 2,4-cyclic diphosphate + reduced [flavodoxin] [RHEA:43604]
Step 6 of 6: 4-hydroxy-3-methylbut-2-enyl diphosphate reductase (EC 1.17.7.4). Genes: ispH (SAMN05444123_103359, A0A1H8QUD1), ispH (SAMN05444123_11461, A0A1H8WVR2)
  isopentenyl diphosphate + 2 oxidized [2Fe-2S]-[ferredoxin] + H2O = (2E)-4-hydroxy-3-methylbut-2-enyl diphosphate + 2 reduced [2Fe-2S]-[ferredoxin] + 2 H(+) [RHEA:24488]
  dimethylallyl diphosphate + 2 oxidized [2Fe-2S]-[ferredoxin] + H2O = (2E)-4-hydroxy-3-methylbut-2-enyl diphosphate + 2 reduced [2Fe-2S]-[ferredoxin] + 2 H(+) [RHEA:24825]
